LPS core biosynthesis in Rhodopirellula baltica SH 1

Class: Bacterial outer membrane biogenesis. Proteins placed by automatic annotation (unreviewed entries).

Member: lipid IVA 3-deoxy-D-manno-octulosonic acid transferase (EC 2.4.99.12). Genes: kdtA (RB11688, Q7UDY7)
  lipid IVA (E. coli) + CMP-3-deoxy-beta-D-manno-octulosonate = alpha-Kdo-(2->6)-lipid IVA (E. coli) + CMP + H(+) [RHEA:28066]
